# Protein modification > glycosylation

Organism: Oryza sativa ssp. japonica
Source: MapMan bin assignment (PLAZA 5.0)

Protein modification > glycosylation > N-linked glycosylation (50):
- LOC4331831 (UDP-glycosyltransferase TURAN)
- LOC4333265 (probable dolichyl-diphosphooligosaccharide--protein glycosyltransferase subunit 3)
- LOC4334604 (uncharacterized LOC4334604)
- Os02g0142250
- LOC4331944 (uncharacterized LOC4331944)
- LOC4329330 (uncharacterized LOC4329330)
- LOC4337620 (beta-hexosaminidase 1)
- LOC4324914 (beta-hexosaminidase 3)
- LOC4325533 (alpha-1,2-mannosyltransferase ALG9)
- LOC4342475 (probable dolichyl pyrophosphate Man9GlcNAc2 alpha-1,3-glucosyltransferase)
- LOC4345809 (glycoprotein 3-alpha-L-fucosyltransferase A)
- LOC4334626 (dolichol-phosphate mannosyltransferase subunit 1)
- LOC4343254 (uncharacterized LOC4343254)
- LOC4328624 (uncharacterized LOC4328624)
- LOC4331263 (alpha-1,3-mannosyl-glycoprotein 2-beta-N-acetylglucosaminyltransferase)
- LOC4333143 (uncharacterized LOC4333143)
- LOC4324755 (cis-prenyltransferase 4, chloroplastic)
- LOC4336325 (dol-P-Glc:Glc(2)Man(9)GlcNAc(2)-PP-Dol alpha-1,2-glucosyltransferase)
- LOC4343281 (polyprenol reductase 2-like)
- LOC4351626 (alpha-(1,4)-fucosyltransferase)
- LOC4328285 (dolichol kinase EVAN)
- LOC9269261 (dolichol-phosphate mannose synthase subunit 2)
- LOC4352649 (GDP-Man:Man(3)GlcNAc(2)-PP-Dol alpha-1,2-mannosyltransferase)
- LOC136351054 (alpha-1,6-mannosyl-glycoprotein 2-beta-N-acetylglucosaminyltransferase)
- LOC4340636 (alpha-mannosidase 2)
- LOC4330363 (dolichyl pyrophosphate Glc1Man9GlcNAc2 alpha-1,3-glucosyltransferase)
- LOC4324876 (dolichyl-diphosphooligosaccharide--protein glycosyltransferase subunit 2-like)
- LOC4343697 (beta-hexosaminidase 2)
- LOC4339345 (dolichyl-diphosphooligosaccharide--protein glycosyltransferase subunit STT3A-like)
- LOC4329760 (beta-1,3-galactosyltransferase GALT1)
- LOC9272161 (dolichol-phosphate mannose synthase subunit 3)
- LOC9267004 (dolichyl-diphosphooligosaccharide--protein glycosyltransferase subunit 4B-like)
- LOC4336740 (polyprenol reductase 1-like)
- LOC4336560 (dol-P-Man:Man(7)GlcNAc(2)-PP-Dol alpha-1,6-mannosyltransferase)
- LOC4340564 (beta-1,3-galactosyltransferase GALT1)
- LOC4332084 (beta-hexosaminidase 2)
- LOC4332068 (probable glucan 1,3-alpha-glucosidase)
- LOC4344180 (uncharacterized LOC4344180)
- LOC4324264 (glucosidase 2 subunit beta-like)
- LOC107276486 (dolichol-phosphate mannose synthase subunit 2)
- LOC9270041 (alpha-(1,4)-fucosyltransferase)
- LOC4336813 (uncharacterized LOC4336813)
- LOC4338802 (beta-hexosaminidase 3)
- LOC4345969 (beta-(1,2)-xylosyltransferase)
- LOC4327748 (mannosyl-oligosaccharide glucosidase GCS1)
- LOC4336917 (mannosyl-oligosaccharide 1,2-alpha-mannosidase MNS1)
- LOC9270645 (dolichyl-diphosphooligosaccharide--protein glycosyltransferase subunit 4A-like)
- LOC107275757 (dolichyl-diphosphooligosaccharide--protein glycosyltransferase subunit 1B-like)
- LOC4335701 (dolichyl-diphosphooligosaccharide--protein glycosyltransferase subunit DAD1-like)
- LOC4338348 (dolichyl-diphosphooligosaccharide--protein glycosyltransferase subunit 1A-like)

Protein modification > glycosylation > O-linked glycosylation (17):
- LOC107275810 (hydroxyproline O-galactosyltransferase HPGT3)
- LOC107276395 (probable UDP-N-acetylglucosamine--peptide N-acetylglucosaminyltransferase SEC)
- LOC107276423 (hydroxyproline O-galactosyltransferase GALT2)
- LOC107277461 (probable UDP-N-acetylglucosamine--peptide N-acetylglucosaminyltransferase SEC)
- LOC4325171 (hydroxyproline O-arabinosyltransferase NOD3)
- LOC4328429 (O-fucosyltransferase 23)
- LOC4333340 (arabinosyltransferase XEG113)
- LOC4334481 (hydroxyproline O-galactosyltransferase GALT6)
- LOC4338656 (hydroxyproline O-arabinosyltransferase NOD3)
- LOC4340286 (hydroxyproline O-galactosyltransferase HPGT3)
- LOC4340306 (hydroxyproline O-arabinosyltransferase 1)
- LOC4342643 (hydroxyproline O-galactosyltransferase GALT6)
- LOC4342645 (hydroxyproline O-galactosyltransferase GALT6)
- LOC4343755 (arabinosyltransferase RRA2)
- LOC4344592 (hydroxyproline O-galactosyltransferase GALT2)
- LOC4345458 (hydroxyproline O-galactosyltransferase HPGT1)
- LOC4346315 (probable UDP-N-acetylglucosamine--peptide N-acetylglucosaminyltransferase SPINDLY)

Protein modification > glycosylation > C-linked glycosylation (3):
LOC4340787, LOC4340788, LOC9266253

Identifier: 18.1
Parent bin: Protein modification
Child terms with annotated genes: Protein modification > glycosylation > N-linked glycosylation (50); Protein modification > glycosylation > O-linked glycosylation (17); Protein modification > glycosylation > C-linked glycosylation (3)
